Riboflavin/FAD biosynthesis in Adlercreutzia equolifaciens DSM 19450

Genome GCF_000478885.1 (Actinomycetota); 8 of 12 orthologous groups present.

- ribA, GTP cyclohydrolase II (COG0807; EC 3.5.4.25): AEQU_RS03985 (WP_022739645.1, 409 aa)
  GTP + 4 H2O = 2,5-diamino-6-hydroxy-4-(5-phosphoribosylamino)-pyrimidine + formate + 2 phosphate + 3 H(+)
- ArfB, 2-amino-5-formylamino-6-ribosylaminopyrimidin-4-one 5'-monophosphate deformylase (COG1402; EC 3.5.1.102): AEQU_RS01710 (WP_022739121.1, 276 aa)
  2-amino-5-formylamino-6-(5-phospho-D-ribosylamino)pyrimidin-4(3H)-one + H2O = 2,5-diamino-6-(1-D-ribosylamino)pyrimidin-4(3H)-one 5'-phosphate + formate + H(+)
- RibD1, Diaminohydroxyphosphoribosylaminopyrimidine deaminase (COG0117; EC 3.5.4.26): AEQU_RS03975 (WP_225885598.1, 405 aa)
  2,5-diamino-6-hydroxy-4-(5-phosphoribosylamino)-pyrimidine + H2O + H(+) = 5-amino-6-(5-phospho-D-ribosylamino)uracil + NH4(+)
- RibD2, 5-amino-6-(5-phosphoribosylamino)uracil reductase (COG1985; EC 1.1.1.193): AEQU_RS03975 (WP_225885598.1, 405 aa)
  5-amino-6-(5-phospho-D-ribitylamino)uracil + NADP(+) = 5-amino-6-(5-phospho-D-ribosylamino)uracil + NADPH + H(+)
- RibB, 3,4-dihydroxy-2-butanone 4-phosphate synthase (COG0108; EC 4.1.99.12): AEQU_RS03985 (WP_022739645.1, 409 aa)
  D-ribulose 5-phosphate = (2S)-2-hydroxy-3-oxobutyl phosphate + formate + H(+)
- RibE, 6,7-dimethyl-8-ribityllumazine synthase (COG0054; EC 2.5.1.78): AEQU_RS03990 (WP_022739646.1, 155 aa)
  (2S)-2-hydroxy-3-oxobutyl phosphate + 5-amino-6-(D-ribitylamino)uracil = 6,7-dimethyl-8-(1-D-ribityl)lumazine + phosphate + 2 H2O + H(+)
- RibC, Riboflavin synthase (COG0307; EC 2.5.1.9): AEQU_RS03980 (WP_022739644.1, 230 aa)
  2 6,7-dimethyl-8-(1-D-ribityl)lumazine + H(+) = 5-amino-6-(D-ribitylamino)uracil + riboflavin
- RibF1, FAD synthase (COG0196; EC 2.7.7.2): AEQU_RS04920 (WP_022739827.1, 308 aa)
  FMN + ATP + H(+) = FAD + diphosphate
Not found in this genome: gch3 (COG2429), RibCA (COG1731), RifK (COG1339), RibL (COG0615)
